Predicted complex ASRGL1-MDM4-PELI1-SPATA46
Organism: Homo sapiens
Complex Portal accession: CPX-18044

Components:
1. MDM4 (Protein Mdm4, UniProt O15151)
2. SPATA46 (Spermatogenesis-associated protein 46, UniProt Q5T0L3)
3. ASRGL1 (Isoaspartyl peptidase/L-asparaginase, UniProt Q7L266)
4. PELI1 (E3 ubiquitin-protein ligase pellino homolog 1, UniProt Q96FA3)

hu.MAP: huMAP3_07204.1
Evidence: machine learning method evidence used in automatic assertion (ECO:0008004)